# Bacterial chemotaxis - Roseivivax sp. THAF197b
KEGG pathway rot02030
Organism: Roseivivax sp. THAF197b (Prokaryotes > Bacteria > Alphaproteobacteria > Roseivivax)
Projected from a reference pathway through KEGG orthologs, so not all of it need apply to this organism.
Class: Cellular Processes > Cell motility

## Interactions and regulation (reference wiring, genes placed by orthology)
  Key: -> activation, -| inhibition, => induced expression, =| repressed expression, --- binding, -+- dissociation, ..> indirect effect, -/- lost interaction, ... state change.
  cheD -> tap/mcp1/tar
  tap/mcp1/tar -> cheW
  cheR -> tap/mcp1/tar (methylation, inhibition)
  fliN -| cheY1 (dephosphorylation)
  cheY1 ..> the complex of fliN + FIV09_13280 [fliM] + fliG
  the complex of fliN + FIV09_13280 [fliM] + fliG ..> motB
  D-Ribose -> rbsB2/rbsB4

## Genes
  tap (FIV09_03475): Methyl-accepting chemotaxis protein IV [K03406]
  mcp1 (FIV09_05410): Methyl-accepting chemotaxis protein 1 [K03406]
  tar (FIV09_10265): Methyl-accepting chemotaxis protein II [K03406]
  rbsB2 (FIV09_10425): D-ribose-binding periplasmic protein precursor [K10439]
  rbsB4 (FIV09_19030): D-ribose-binding periplasmic protein precursor [K10439]
  cheW (FIV09_10245): Chemotaxis protein CheW [K03408]
  cheY1 (FIV09_10235): Chemotaxis protein CheY [K03413]
  cheD (FIV09_10260): Chemoreceptor glutamine deamidase CheD [K03411; EC 3.5.1.44]
  cheR (FIV09_10240): Chemotaxis protein methyltransferase [K00575; EC 2.1.1.80]
  fliG (FIV09_07815): Flagellar motor switch protein FliG [K02410]
  FIV09_13280: Surface presentation of antigens (SPOA) [K02416]
  fliN (FIV09_17785): Flagellar motor switch protein FliN [K02417]
  motB (FIV09_18225): Motility protein [K02557]
